Malonyl-CoA biosynthesis in Gossypium australe

Class: Lipid metabolism. Proteins placed by automatic annotation (unreviewed entries).

Sub-pathway: malonyl-CoA from acetyl-CoA
Step 1 of 1: biotin carboxylase (EC 6.3.4.14); acetyl-CoA carboxylase (EC 6.4.1.2). Genes: EPI10_000484 (A0A5B6V872)
  N(6)-biotinyl-L-lysyl-[protein] + hydrogencarbonate + ATP = N(6)-carboxybiotinyl-L-lysyl-[protein] + ADP + phosphate + H(+) [RHEA:13501]
  hydrogencarbonate + acetyl-CoA + ATP = malonyl-CoA + ADP + phosphate + H(+) [RHEA:11308]
Step 1 of 1: acetyl-CoA carboxytransferase (EC 2.1.3.15). Genes: accD (GoauCp030, A0A1N7T6K5), EPI10_028720 (A0A5B6UYV4), accA (EPI10_031525, A0A5B6X1T6)
  N(6)-carboxybiotinyl-L-lysyl-[protein] + acetyl-CoA = N(6)-biotinyl-L-lysyl-[protein] + malonyl-CoA [RHEA:54728]
